siroheme biosynthesis in Paragemmobacter aquarius
Subsystem of Gemmobacter-aquarius (paromita98/RECONSTRUCTION-OF-GENOME-SCALE-METABOLIC-MODEL), a genome-scale metabolic model of Paragemmobacter aquarius. It holds 3 reactions.

1. S-Adenosyl-L-methionine:uroporphyrin-III C-methyltransferase, EC 2.1.1.107
   2 S-Adenosyl-L-methionine + UroporphyrinogenIII ⇌ H+ + 2 S-Adenosyl-homocysteine + Precorrin 2  (cytosol)

2. S-adenosyl-L-methionine:uroporphyrinogen-III C-methyltransferase, EC 2.1.1.107
   S-Adenosyl-L-methionine + UroporphyrinogenIII ⇌ H+ + S-Adenosyl-homocysteine + Precorrin 1  (cytosol)

3. S-adenosyl-L-methionine:precorrin-1 C-methyltransferase, EC 2.1.1.107
   S-Adenosyl-L-methionine + Precorrin 1 ⇌ S-Adenosyl-homocysteine + Precorrin 2  (cytosol)